F511_30375 targets
Dorcoceras hygrometricum, PlantRegMap

Method: promoter motif matches that lie in conserved elements or pass the FunTFBS conservation filter

Targets with a motif in a conserved element (28):
F511_00255, F511_02857, F511_03208, F511_04302, F511_05792, F511_06760, F511_08579, F511_09090, F511_09117, F511_09193, F511_09283, F511_11014, F511_11462, F511_14190, F511_18258, F511_20936, F511_22048, F511_22938, F511_23324, F511_26605, F511_28503, F511_30247, F511_30962, F511_30965, F511_33062,
F511_34626, F511_35816, F511_39304
